L-proline biosynthesis in Exidia glandulosa HHB12029

Class: Amino-acid biosynthesis. Proteins placed by automatic annotation (unreviewed entries).

Sub-pathway: L-glutamate 5-semialdehyde from L-glutamate
Step 2 of 2: glutamate-5-semialdehyde dehydrogenase (EC 1.2.1.41). Genes: EXIGLDRAFT_676052 (A0A165H5Z2)
  L-glutamate 5-semialdehyde + phosphate + NADP(+) = L-glutamyl 5-phosphate + NADPH + H(+) [RHEA:19541]

Sub-pathway: L-glutamate 5-semialdehyde from L-ornithine
Step 1 of 1: ornithine aminotransferase (EC 2.6.1.13). Genes: EXIGLDRAFT_842576 (A0A165D7T5)
  a 2-oxocarboxylate + L-ornithine = L-glutamate 5-semialdehyde + an L-alpha-amino acid [RHEA:13877]

Sub-pathway: L-proline from L-glutamate 5-semialdehyde
Step 1 of 1: pyrroline-5-carboxylate reductase (EC 1.5.1.2). Genes: EXIGLDRAFT_720578 (A0A165GBB2)
  L-proline + NADP(+) = (S)-1-pyrroline-5-carboxylate + NADPH + 2 H(+) [RHEA:14109]
